One subsystem of EMBL GEMs Tessaracoccus lapidicaptus IPBSL 7, a genome-scale metabolic model of Tessaracoccus lapidicaptus IPBSL 7: 79 reactions and 12 genes.
The model file names no subsystems; reactions are grouped by the subsystem or pathway that their identifiers have in BiGG, VMH, KEGG or MetaCyc, so a group may be only a fragment of its pathway.

1. 2-acyl-glycerophospho-ethanolamine acyltransferase (n-C12:0)
   2-Acyl-sn-glycero-3-phosphoethanolamine (n-C12:0) + ATP + Dodecanoate (n-C12:0) → AMP + Phosphatidylethanolamine (didodecanoyl, n-C12:0) + Diphosphate  (cytosol)

2. 2-acyl-glycerophospho-ethanolamine acyltransferase (n-C14:0)
   2-Acyl-sn-glycero-3-phosphoethanolamine (n-C14:0) + ATP + Tetradecanoate (n-C14:0) → AMP + Phosphatidylethanolamine (ditetradecanoyl, n-C14:0) + Diphosphate  (cytosol)

3. 2-acyl-glycerophospho-ethanolamine acyltransferase (n-C14:1)
   2-Acyl-sn-glycero-3-phosphoethanolamine (n-C14:1) + ATP + Tetradecenoate (n-C14:1) → AMP + Phosphatidylethanolamine (ditetradec-7-enoyl, n-C14:1) + Diphosphate  (cytosol)

4. 2-acyl-glycerophospho-ethanolamine acyltransferase (n-C16:1)
   2-Acyl-sn-glycero-3-phosphoethanolamine (n-C16:1) + ATP + Hexadecenoate (n-C16:1) → AMP + Phosphatidylethanolamine (dihexadec-9enoyl, n-C16:1) + Diphosphate  (cytosol)

5. 2-acyl-glycerophospho-ethanolamine acyltransferase (n-C18:0), EC 2.3.1.40
   2-Acyl-sn-glycero-3-phosphoethanolamine (n-C18:0) + ATP + Octadecanoate (n-C18:0) → AMP + Phosphatidylethanolamine (dioctadecanoyl, n-C18:0) + Diphosphate  (cytosol)

6. 2-acyl-glycerophospho-ethanolamine acyltransferase (n-C18:1)
   2-Acyl-sn-glycero-3-phosphoethanolamine (n-C18:1) + ATP + Octadecenoate (n-C18:1) → AMP + Phosphatidylethanolamine (dioctadec-11-enoyl, n-C18:1) + Diphosphate  (cytosol)

7. 2-acyl-glycerophospho-glycerol acyltransferase (n-C18:0)
   2-Acyl-sn-glycero-3-phosphoglycerol (n-C18:0) + ATP + Octadecanoate (n-C18:0) → AMP + Phosphatidylglycerol (dioctadecanoyl, n-C18:0) + Diphosphate  (cytosol)

8. Diacylglycerol kinase (n-C12:0)
   1,2-Diacyl-sn-glycerol (didodecanoyl, n-C12:0) + ATP → ADP + H+ + 1,2-didodecanoyl-sn-glycerol 3-phosphate  (cytosol)
   Genes: WP_068750313.1

9. CDP-diacylglycerol synthetase (n-C12:0), EC 2.7.7.41
   CTP + H+ + 1,2-didodecanoyl-sn-glycerol 3-phosphate → CDP-1,2-didodecanoylglycerol + Diphosphate  (cytosol)

10. Phosphatidylglycerol synthase (n-C12:0), EC 2.7.8.5
   CDP-1,2-didodecanoylglycerol + Glycerol 3-phosphate → CMP + H+ + Phosphatidylglycerophosphate (didodecanoyl, n-C12:0)  (cytosol)

11. Phosphatidylglycerol phosphate phosphatase (n-C14:0), EC 3.1.3.27
   H2O + Phosphatidylglycerophosphate (didodecanoyl, n-C12:0) → Phosphatidylglycerol (didodecanoyl, n-C12:0) + Phosphate  (cytosol)

12. Diacylglycerol kinase (n-C14:0)
   1,2-Diacyl-sn-glycerol (ditetradecanoyl, n-C14:0) + ATP → ADP + H+ + 1,2-ditetradecanoyl-sn-glycerol 3-phosphate  (cytosol)
   Genes: WP_068750313.1

13. CDP-diacylglycerol synthetase (n-C14:0), EC 2.7.7.41
   CTP + H+ + 1,2-ditetradecanoyl-sn-glycerol 3-phosphate → CDP-1,2-ditetradecanoylglycerol + Diphosphate  (cytosol)

14. Phosphatidylglycerol synthase (n-C14:0)
   CDP-1,2-ditetradecanoylglycerol + Glycerol 3-phosphate → CMP + H+ + Phosphatidylglycerophosphate (ditetradecanoyl, n-C14:0)  (cytosol)

15. Phosphatidylglycerol phosphate phosphatase (n-C14:0)
   H2O + Phosphatidylglycerophosphate (ditetradecanoyl, n-C14:0) → Phosphatidylglycerol (ditetradecanoyl, n-C14:0) + Phosphate  (cytosol)

16. Diacylglycerol kinase (n-C14:1)
   1,2-Diacyl-sn-glycerol (ditetradec-7-enoyl, n-C14:1) + ATP → ADP + H+ + 1,2-ditetradec-7-enoyl-sn-glycerol 3-phosphate  (cytosol)
   Genes: WP_068750313.1

17. CDP-diacylglycerol synthetase (n-C14:1), EC 2.7.7.41
   CTP + H+ + 1,2-ditetradec-7-enoyl-sn-glycerol 3-phosphate → CDP-1,2-ditetradec-7-enoylglycerol + Diphosphate  (cytosol)

18. Phosphatidylglycerol synthase (n-C14:1)
   CDP-1,2-ditetradec-7-enoylglycerol + Glycerol 3-phosphate → CMP + H+ + Phosphatidylglycerophosphate (ditetradec-7-enoyl, n-C14:1)  (cytosol)

19. Phosphatidylglycerol phosphate phosphatase (n-C14:1)
   H2O + Phosphatidylglycerophosphate (ditetradec-7-enoyl, n-C14:1) → Phosphatidylglycerol (ditetradec-7-enoyl, n-C14:1) + Phosphate  (cytosol)

20. Diacylglycerol kinase (n-C16:0), EC 2.7.1.107
   1,2-Diacyl-sn-glycerol (dihexadecanoyl, n-C16:0) + ATP → ADP + H+ + 1,2-dihexadecanoyl-sn-glycerol 3-phosphate  (cytosol)
   Genes: WP_068750313.1

21. CDP-diacylglycerol synthetase (n-C16:0), EC 2.7.7.41
   CTP + H+ + 1,2-dihexadecanoyl-sn-glycerol 3-phosphate → CDP-1,2-dihexadecanoylglycerol + Diphosphate  (cytosol)
   Genes: WP_068752562.1

22. CDPPT160
   CDP-1,2-dihexadecanoylglycerol + Myo-Inositol → CMP + H+ + Phosphatidyl 1D myo inositol  (cytosol)
   Genes: WP_068750145.1

23. Phosphatidylglycerol synthase (n-C16:0), EC 2.7.8.5
   CDP-1,2-dihexadecanoylglycerol + Glycerol 3-phosphate → CMP + H+ + Phosphatidylglycerophosphate (dihexadecanoyl, n-C16:0)  (cytosol)
   Genes: WP_068751195.1 or WP_068751440.1

24. Phosphatidylglycerol phosphate phosphatase (n-C16:0), EC 3.1.3.27
   H2O + Phosphatidylglycerophosphate (dihexadecanoyl, n-C16:0) → Phosphatidylglycerol (dihexadecanoyl, n-C16:0) + Phosphate  (cytosol)

25. Diacylglycerol kinase (n-C16:1)
   1,2-Diacyl-sn-glycerol (dihexadec-9-enoyl, n-C16:1) + ATP → ADP + H+ + 1,2-dihexadec-9-enoyl-sn-glycerol 3-phosphate  (cytosol)
   Genes: WP_068750313.1

26. CDP-diacylglycerol synthetase (n-C16:1), EC 2.7.7.41
   CTP + H+ + 1,2-dihexadec-9-enoyl-sn-glycerol 3-phosphate → CDP-1,2-dihexadec-9-enoylglycerol + Diphosphate  (cytosol)

27. Phosphatidylglycerol synthase (n-C16:1), EC 2.7.8.5
   CDP-1,2-dihexadec-9-enoylglycerol + Glycerol 3-phosphate → CMP + H+ + Phosphatidylglycerophosphate (dihexadec-9-enoyl, n-C16:1)  (cytosol)

28. Phosphatidylglycerol phosphate phosphatase (n-C16:1), EC 3.1.3.27
   H2O + Phosphatidylglycerophosphate (dihexadec-9-enoyl, n-C16:1) → Phosphatidylglycerol (dihexadec-9-enoyl, n-C16:1) + Phosphate  (cytosol)

29. Diacylglycerol kinase (n-C18:1)
   1,2-Diacyl-sn-glycerol (dioctadec-11-enoyl, n-C18:1) + ATP → ADP + H+ + 1,2-dioctadec-11-enoyl-sn-glycerol 3-phosphate  (cytosol)
   Genes: WP_068750313.1

30. CDP-diacylglycerol synthetase (n-C18:1), EC 2.7.7.41
   CTP + H+ + 1,2-dioctadec-11-enoyl-sn-glycerol 3-phosphate → CDP-1,2-dioctadec-11-enoylglycerol + Diphosphate  (cytosol)

31. Phosphatidylglycerol synthase (n-C18:1), EC 2.7.8.5
   CDP-1,2-dioctadec-11-enoylglycerol + Glycerol 3-phosphate → CMP + H+ + Phosphatidylglycerophosphate (dioctadec-11-enoyl, n-C18:1)  (cytosol)

32. Phosphatidylglycerol phosphate phosphatase (n-C18:1), EC 3.1.3.27
   H2O + Phosphatidylglycerophosphate (dioctadec-11-enoyl, n-C18:1) → Phosphatidylglycerol (dioctadec-11-enoyl, n-C18:1) + Phosphate  (cytosol)

33. Glycerophosphodiester phosphodiesterase (Glycerophosphoethanolamine), EC 3.1.4.46
   Sn-Glycero-3-phosphoethanolamine + H2O → Ethanolamine + Glycerol 3-phosphate + H+  (cytosol)
   Genes: WP_068751426.1 or WP_078919790.1

34. Glycerol-3-phosphate acyltransferase (C12:0), EC 2.3.1.15
   Dodecanoyl-ACP (n-C12:0ACP) + Glycerol 3-phosphate → 1-dodecanoyl-sn-glycerol 3-phosphate + Acyl carrier protein  (cytosol)

35. 1-tetradecanoyl-sn-glycerol 3-phosphate O-acyltransferase (n-C12:0), EC 2.3.1.51
   1-dodecanoyl-sn-glycerol 3-phosphate + Dodecanoyl-ACP (n-C12:0ACP) → Acyl carrier protein + 1,2-didodecanoyl-sn-glycerol 3-phosphate  (cytosol)
   Genes: WP_078920434.1

36. Glycerol-3-phosphate acyltransferase (C16:0), EC 2.3.1.15
   Glycerol 3-phosphate + Palmitoyl-ACP (n-C16:0ACP) → 1-hexadecanoyl-sn-glycerol 3-phosphate + Acyl carrier protein  (cytosol)

37. 1-hexadecanoyl-sn-glycerol 3-phosphate O-acyltransferase (n-C16:0), EC 2.3.1.51
   1-hexadecanoyl-sn-glycerol 3-phosphate + Palmitoyl-ACP (n-C16:0ACP) → Acyl carrier protein + 1,2-dihexadecanoyl-sn-glycerol 3-phosphate  (cytosol)
   Genes: WP_068752443.1 or WP_078920434.1

38. Glycerol-3-phosphate acyltransferase (C18:0), EC 2.3.1.15
   Glycerol 3-phosphate + Octadecanoyl-ACP (n-C18:0ACP) → 1-octadecanoyl-sn-glycerol 3-phosphate + Acyl carrier protein  (cytosol)

39. 1-octadecanoyl-sn-glycerol 3-phosphate O-acyltransferase (n-C18:0), EC 2.3.1.51
   1-octadecanoyl-sn-glycerol 3-phosphate + Octadecanoyl-ACP (n-C18:0ACP) → Acyl carrier protein + 1,2-dioctadecanoyl-sn-glycerol 3-phosphate  (cytosol)
   Genes: WP_078920434.1

40. CDP-diacylglycerol synthetase (n-C18:0), EC 2.7.7.41
   CTP + H+ + 1,2-dioctadecanoyl-sn-glycerol 3-phosphate → CDP-1,2-dioctadecanoylglycerol + Diphosphate  (cytosol)

41. Phosphatidylglycerol synthase (n-C18:0), EC 2.7.8.5
   CDP-1,2-dioctadecanoylglycerol + Glycerol 3-phosphate → CMP + H+ + Phosphatidylglycerophosphate (dioctadecanoyl, n-C18:0)  (cytosol)

42. Glycerol-3-phosphate dehydrogenase (NAD), EC 1.1.1.94
   Glycerol 3-phosphate + NAD+ ⇌ Dihydroxyacetone phosphate + H+ + NADH  (cytosol)
   Genes: WP_068749539.1 or WP_068749721.1

43. Lysophospholipase L2 (2-acylglycerophosphoglycerol, n-C16:0)
   2-Acyl-sn-glycero-3-phosphoglycerol (n-C16:0) + H2O → Glycerophosphoglycerol + H+ + Hexadecanoate (n-C16:0)  (cytosol)

44. Glycerophosphodiester phosphodiesterase (Glycerophosphoglycerol), EC 3.1.4.46
   Glycerophosphoglycerol + H2O → Glycerol + Glycerol 3-phosphate + H+  (cytosol)
   Genes: WP_078919790.1

45. 2-acyl-glycerophospho-ethanolamine acyltransferase (n-C16:0), EC 2.3.1.40
   2-Acyl-sn-glycero-3-phosphoethanolamine (n-C16:0) + ATP + Hexadecanoate (n-C16:0) → AMP + Phosphatidylethanolamine (dihexadecanoyl, n-C16:0) + Diphosphate  (cytosol)

46. Phosphatidylglycerol phosphate phosphatase (periplasm, n-C16:0), EC 3.1.3.27
   H2O + Phosphatidylglycerophosphate (dihexadecanoyl, n-C16:0) → Phosphatidylglycerol (dihexadecanoyl, n-C16:0) + Phosphate  (periplasm)

47. Cardiolipin synthase (periplasmic, n-C16:0)
   2 Phosphatidylglycerol (dihexadecanoyl, n-C16:0) ⇌ Cardiolipin (tetrahexadecanoyl, n-C16:0) + Glycerol  (periplasm)
   Genes: WP_068751101.1

48. Cardiolipin hydrolase (periplasm, n-C16:0)
   Cardiolipin (tetrahexadecanoyl, n-C16:0) + H2O → H+ + 1,2-dihexadecanoyl-sn-glycerol 3-phosphate + Phosphatidylglycerol (dihexadecanoyl, n-C16:0)  (periplasm)

49. Phospholipase A2 (phosphatidate, n-C16:0) (periplasm), EC 3.1.1.4
   H2O + 1,2-dihexadecanoyl-sn-glycerol 3-phosphate → 1-hexadecanoyl-sn-glycerol 3-phosphate + H+ + Hexadecanoate (n-C16:0)  (periplasm)

50. Lysophospholipase L1 (2-acylglycerophosphotidate, n-C16:0) (periplasm), EC 3.1.1.5
   1-hexadecanoyl-sn-glycerol 3-phosphate + H2O → Glycerol 3-phosphate + H+ + Hexadecanoate (n-C16:0)  (periplasm)

51. Phospholipase A1 (phosphatidylglycerol, n-C16:0) (periplasm)
   H2O + Phosphatidylglycerol (dihexadecanoyl, n-C16:0) → 2-Acyl-sn-glycero-3-phosphoglycerol (n-C16:0) + H+ + Hexadecanoate (n-C16:0)  (periplasm)

52. Cardiolipin synthase (periplasmic, n-C12:0)
   2 Phosphatidylglycerol (didodecanoyl, n-C12:0) ⇌ Cardiolipin (tetradodecanoyl, n-C12:0) + Glycerol  (periplasm)
   Genes: WP_068751101.1

53. Cardiolipin hydrolase (periplasm, n-C12:0)
   Cardiolipin (tetradodecanoyl, n-C12:0) + H2O → H+ + 1,2-didodecanoyl-sn-glycerol 3-phosphate + Phosphatidylglycerol (didodecanoyl, n-C12:0)  (periplasm)

54. Phosphatidate phosphatase (periplasmic, n-C12:0)
   H2O + 1,2-didodecanoyl-sn-glycerol 3-phosphate → 1,2-Diacyl-sn-glycerol (didodecanoyl, n-C12:0) + Phosphate  (periplasm)

55. Phospholipase A2 (phosphatidate, n-C12:0) (periplasm), EC 3.1.1.4
   H2O + 1,2-didodecanoyl-sn-glycerol 3-phosphate → 1-dodecanoyl-sn-glycerol 3-phosphate + Dodecanoate (n-C12:0) + H+  (periplasm)

56. Lysophospholipase L1 (2-acylglycerophosphotidate, n-C12:0) (periplasm), EC 3.1.1.5
   1-dodecanoyl-sn-glycerol 3-phosphate + H2O → Dodecanoate (n-C12:0) + Glycerol 3-phosphate + H+  (periplasm)

57. Cardiolipin synthase (periplasmic, n-C14:0)
   2 Phosphatidylglycerol (ditetradecanoyl, n-C14:0) ⇌ Cardiolipin (tetratetradecanoyl, n-C14:0) + Glycerol  (periplasm)
   Genes: WP_068751101.1

58. Cardiolipin hydrolase (periplasm, n-C14:0)
   Cardiolipin (tetratetradecanoyl, n-C14:0) + H2O → H+ + 1,2-ditetradecanoyl-sn-glycerol 3-phosphate + Phosphatidylglycerol (ditetradecanoyl, n-C14:0)  (periplasm)

59. Phosphatidate phosphatase (periplasmic, n-C14:0)
   H2O + 1,2-ditetradecanoyl-sn-glycerol 3-phosphate → 1,2-Diacyl-sn-glycerol (ditetradecanoyl, n-C14:0) + Phosphate  (periplasm)

60. Cardiolipin synthase (periplasmic, n-C14:1)
   2 Phosphatidylglycerol (ditetradec-7-enoyl, n-C14:1) ⇌ Cardiolipin (tetratetradec-7-enoyl, n-C14:1) + Glycerol  (periplasm)
   Genes: WP_068751101.1

61. Cardiolipin hydrolase (periplasm, n-C14:1)
   Cardiolipin (tetratetradec-7-enoyl, n-C14:1) + H2O → H+ + 1,2-ditetradec-7-enoyl-sn-glycerol 3-phosphate + Phosphatidylglycerol (ditetradec-7-enoyl, n-C14:1)  (periplasm)

62. Phosphatidate phosphatase (periplasmic, n-C14:1)
   H2O + 1,2-ditetradec-7-enoyl-sn-glycerol 3-phosphate → 1,2-Diacyl-sn-glycerol (ditetradec-7-enoyl, n-C14:1) + Phosphate  (periplasm)

63. Cardiolipin synthase (periplasmic, n-C16:1)
   2 Phosphatidylglycerol (dihexadec-9-enoyl, n-C16:1) ⇌ Cardiolipin (tetrahexadec-9-enoyl, n-C16:1) + Glycerol  (periplasm)
   Genes: WP_068751101.1

64. Cardiolipin hydrolase (periplasm, n-C16:1)
   Cardiolipin (tetrahexadec-9-enoyl, n-C16:1) + H2O → H+ + 1,2-dihexadec-9-enoyl-sn-glycerol 3-phosphate + Phosphatidylglycerol (dihexadec-9-enoyl, n-C16:1)  (periplasm)

65. Phosphatidate phosphatase (periplasmic, n-C16:1)
   H2O + 1,2-dihexadec-9-enoyl-sn-glycerol 3-phosphate → 1,2-Diacyl-sn-glycerol (dihexadec-9-enoyl, n-C16:1) + Phosphate  (periplasm)

66. Cardiolipin synthase (periplasmic, n-C18:1)
   2 Phosphatidylglycerol (dioctadec-11-enoyl, n-C18:1) ⇌ Cardiolipin (tetraoctadec-11-enoyl, n-C18:1) + Glycerol  (periplasm)
   Genes: WP_068751101.1

67. Cardiolipin hydrolase (periplasm, n-C18:1)
   Cardiolipin (tetraoctadec-11-enoyl, n-C18:1) + H2O → H+ + 1,2-dioctadec-11-enoyl-sn-glycerol 3-phosphate + Phosphatidylglycerol (dioctadec-11-enoyl, n-C18:1)  (periplasm)

68. Phosphatidate phosphatase (periplasmic, n-C18:1)
   H2O + 1,2-dioctadec-11-enoyl-sn-glycerol 3-phosphate → 1,2-Diacyl-sn-glycerol (dioctadec-11-enoyl, n-C18:1) + Phosphate  (periplasm)

69. Phosphatidylglycerol phosphate phosphatase (periplasm, n-C18:0), EC 3.1.3.27
   H2O + Phosphatidylglycerophosphate (dioctadecanoyl, n-C18:0) → Phosphatidylglycerol (dioctadecanoyl, n-C18:0) + Phosphate  (periplasm)

70. Phospholipase A1 (phosphatidylglycerol, n-C18:0) (periplasm)
   H2O + Phosphatidylglycerol (dioctadecanoyl, n-C18:0) → 2-Acyl-sn-glycero-3-phosphoglycerol (n-C18:0) + H+ + Octadecanoate (n-C18:0)  (periplasm)

71. Phospholipase A2 (phosphatidylglycerol, n-C18:0) (periplasm)
   H2O + Phosphatidylglycerol (dioctadecanoyl, n-C18:0) → 1-Acyl-sn-glycero-3-phosphoglycerol (n-C18:0) + H+ + Octadecanoate (n-C18:0)  (periplasm)

72. Lysophospholipase L1 (2-acylglycerophosphoglycerol, n-C18:0) (periplasm)
   1-Acyl-sn-glycero-3-phosphoglycerol (n-C18:0) + H2O → Glycerophosphoglycerol + H+ + Octadecanoate (n-C18:0)  (periplasm)

73. Phospholipase A1 (phosphatidylethanolamine, n-C12:0) (periplasm)
   H2O + Phosphatidylethanolamine (didodecanoyl, n-C12:0) → 2-Acyl-sn-glycero-3-phosphoethanolamine (n-C12:0) + Dodecanoate (n-C12:0) + H+  (periplasm)

74. Phospholipase A1 (phosphatidylethanolamine, n-C14:0) (periplasm)
   H2O + Phosphatidylethanolamine (ditetradecanoyl, n-C14:0) → 2-Acyl-sn-glycero-3-phosphoethanolamine (n-C14:0) + H+ + Tetradecanoate (n-C14:0)  (periplasm)

75. Phospholipase A1 (phosphatidylethanolamine, n-C14:1) (periplasm)
   H2O + Phosphatidylethanolamine (ditetradec-7-enoyl, n-C14:1) → 2-Acyl-sn-glycero-3-phosphoethanolamine (n-C14:1) + H+ + Tetradecenoate (n-C14:1)  (periplasm)

76. Phospholipase A1 (phosphatidylethanolamine, n-C16:0) (periplasm), EC 3.1.1.32
   H2O + Phosphatidylethanolamine (dihexadecanoyl, n-C16:0) → 2-Acyl-sn-glycero-3-phosphoethanolamine (n-C16:0) + H+ + Hexadecanoate (n-C16:0)  (periplasm)

77. Phospholipase A1 (phosphatidylethanolamine, n-C16:1) (periplasm)
   H2O + Phosphatidylethanolamine (dihexadec-9enoyl, n-C16:1) → 2-Acyl-sn-glycero-3-phosphoethanolamine (n-C16:1) + H+ + Hexadecenoate (n-C16:1)  (periplasm)

78. Phospholipase A1 (phosphatidylethanolamine, n-C18:0) (periplasm), EC 3.1.1.32
   H2O + Phosphatidylethanolamine (dioctadecanoyl, n-C18:0) → 2-Acyl-sn-glycero-3-phosphoethanolamine (n-C18:0) + H+ + Octadecanoate (n-C18:0)  (periplasm)

79. Phospholipase A1 (phosphatidylethanolamine, n-C18:1) (periplasm)
   H2O + Phosphatidylethanolamine (dioctadec-11-enoyl, n-C18:1) → 2-Acyl-sn-glycero-3-phosphoethanolamine (n-C18:1) + H+ + Octadecenoate (n-C18:1)  (periplasm)

Subsystem: Glycerophospholipid metabolism